# Nucleotide metabolism > pyrimidines > de novo biosynthesis > carbamoyl phosphate synthetase heterodimer > small subunit

Organism: Acer truncatum
Source: MapMan bin assignment (PLAZA 5.0)

Genes assigned to this bin (2):
- Atru.chr4.2901
- Atru.chr4.649

Identifier: 6.2.1.1.2
Parent bin: Nucleotide metabolism > pyrimidines > de novo biosynthesis > carbamoyl phosphate synthetase heterodimer
